Organism: Flammeovirga agarivorans. Proteins placed by automatic annotation (unreviewed entries).

Sub-pathway: L-lysine from L-alpha-aminoadipate (fungal route)
Step 3 of 3: saccharopine dehydrogenase (NAD(+), L-lysine-forming) (EC 1.5.1.7). Genes: HGP29_03965 (A0A7X8SHL6)
  L-saccharopine + NAD(+) + H2O = L-lysine + 2-oxoglutarate + NADH + H(+) [RHEA:12440]

Pathway: L-lysine biosynthesis via AAA pathway (amino-acid biosynthesis) in Flammeovirga agarivorans.
